# Arachidonic acid metabolism - Rhinopithecus roxellana (golden snub-nosed monkey)
KEGG pathway rro00590
Organism: Rhinopithecus roxellana (golden snub-nosed monkey) (Eukaryotes > Animals > Mammals > Primates)
Projected from a reference pathway through KEGG orthologs, so not all of it need apply to this organism.
Class: Metabolism > Lipid metabolism

[Reactions]
* Phosphatidylcholine <=> Arachidonate. Phosphatidylcholine + H2O <=> 1-Acyl-sn-glycero-3-phosphocholine + Arachidonate (R01317, EC 3.1.1.4). Catalysed by secretory phospholipase A2: PLA2G3 (104660351), PLA2G2F (104665052), PLA2G2D (104665053), PLA2G2C (104665054), PLA2G1B (104666249), PLA2G12B (104669952), PLA2G5 (104679817), PLA2G2A (104679818), PLA2G2E (104679819), PLA2G12A (104682429), PLA2G10 (115895242); phospholipase B1, membrane-associated: 104668467, 115894175; cytosolic phospholipase A2: PLA2G4A (104664371), PLA2G4F (104665267), PLA2G4B (104666910), PLA2G4E (104666913), PLA2G4D (104666914), PLA2G4C (104673480), 115897634; calcium-independent phospholipase A2: PLA2G6 (104682532); HRAS-like suppressor 3: PLAAT2 (104672805), PLAAT3 (104672811).
* Arachidonate => Prostaglandin G2. Arachidonate + 2 Oxygen <=> Prostaglandin G2 (R01590, EC 1.14.99.1). Catalysed by prostaglandin-endoperoxide synthase 1: PTGS1 (104655861); prostaglandin-endoperoxide synthase 2: PTGS2 (104664377).
* Prostaglandin G2 => Prostaglandin H2. Prostaglandin H2 + Acceptor + H2O <=> Prostaglandin G2 + Reduced acceptor (R00073, EC 1.14.99.1). Catalysed by prostaglandin-endoperoxide synthase 1: PTGS1; prostaglandin-endoperoxide synthase 2: PTGS2.
* Prostaglandin F2alpha => 15-Keto-prostaglandin F2alpha. Prostaglandin F2alpha + NAD+ <=> 15-Keto-prostaglandin F2alpha + NADH + H+ (R02683, EC 1.1.1.141). Catalysed by 15-hydroxyprostaglandin dehydrogenase (NAD): HPGD (104659921).
* Prostaglandin H2 <=> Prostaglandin E2 (R02265, EC 5.3.99.3). Catalysed by microsomal prostaglandin-E synthase 2: PTGES2 (104665862); microsomal prostaglandin-E synthase 1: PTGES (104660539); cytosolic prostaglandin-E synthase: PTGES3 (104673662).
* Prostaglandin E2 => (5Z,13E)-11alpha-Hydroxy-9,15-dioxoprost-5,13-dienoate. Prostaglandin E2 + NAD+ <=> (5Z,13E)-11alpha-Hydroxy-9,15-dioxoprost-5,13-dienoate + NADH + H+ (R02580, EC 1.1.1.141). Catalysed by 15-hydroxyprostaglandin dehydrogenase (NAD): HPGD.
* (5Z,13E)-11alpha-Hydroxy-9,15-dioxoprost-5,13-dienoate => (5Z)-11alpha-Hydroxy-9,15-dioxoprostanoate. (5Z)-11alpha-Hydroxy-9,15-dioxoprostanoate + NAD+ <=> (5Z,13E)-11alpha-Hydroxy-9,15-dioxoprost-5,13-dienoate + NADH + H+ (R04556, EC 1.3.1.48). Catalysed by prostaglandin reductase 3: PTGR3 (104656995); prostaglandin reductase 1: PTGR1 (104660871), 104660872; prostaglandin reductase 2: PTGR2 (104677555).
* (5Z,13E)-11alpha-Hydroxy-9,15-dioxoprost-5,13-dienoate => (5Z)-11alpha-Hydroxy-9,15-dioxoprostanoate. (5Z)-11alpha-Hydroxy-9,15-dioxoprostanoate + NADP+ <=> (5Z,13E)-11alpha-Hydroxy-9,15-dioxoprost-5,13-dienoate + NADPH + H+ (R04557, EC 1.3.1.48). Catalysed by prostaglandin reductase 3: PTGR3; prostaglandin reductase 1: PTGR1, 104660872; prostaglandin reductase 2: PTGR2.
* Prostaglandin E2 => Prostaglandin F2alpha. Prostaglandin F2alpha + NADP+ <=> Prostaglandin E2 + NADPH + H+ (R02581, EC 1.1.1.184, 1.1.1.189). Catalysed by carbonyl reductase 1: 104680046; carbonyl reductase 3: CBR3 (104679833).
* Prostaglandin H2 <=> Prostaglandin D2 (R02266, EC 5.3.99.2). Catalysed by prostaglandin-H2 D-isomerase: PTGDS (104669645); prostaglandin-H2 D-isomerase / glutathione transferase: HPGDS (104679857).
* Prostaglandin D2 => 11-epi-Prostaglandin F2alpha. 11-epi-Prostaglandin F2alpha + NADP+ <=> Prostaglandin D2 + H+ + NADPH (R02799, EC 1.1.1.188). Catalysed by aldo-keto reductase family 1 member C3: 104674747, 104678924.
* Prostaglandin H2 <=> Prostaglandin I2 (R02267, EC 5.3.99.4). Catalysed by prostacyclin synthase: PTGIS (104678532).
* Prostaglandin H2 <=> Thromboxane A2 (R02268, EC 5.3.99.5). Catalysed by thromboxane-A synthase: TBXAS1 (104656601).
* Prostaglandin H2 => Prostaglandin F2alpha. Thioredoxin + Prostaglandin H2 <=> Thioredoxin disulfide + Prostaglandin F2alpha (R09506, EC 1.11.1.20). Catalysed by prostamide/prostaglandin F2alpha synthase: PRXL2B (104664581).
* Arachidonate => 15(S)-HPETE. Arachidonate + Oxygen <=> 15(S)-HPETE (R01593, EC 1.13.11.33). Catalysed by arachidonate 15-lipoxygenase: 104673354, ALOX15 (104677212); arachidonate 15-lipoxygenase (second type) / 8-lipoxygenase (S-type): ALOX15B (104661676).
* 15(S)-HPETE => (15S)-15-Hydroxy-5,8,11-cis-13-trans-eicosatetraenoate. 2 Glutathione + 15(S)-HPETE <=> Glutathione disulfide + (15S)-15-Hydroxy-5,8,11-cis-13-trans-eicosatetraenoate + H2O (R07035, EC 1.11.1.12). Catalysed by phospholipid-hydroperoxide glutathione peroxidase: GPX4 (104671424).
* 15(S)-HPETE <=> 15H-11,12-EETA (R07042, EC 1.14.14.1). Catalysed by cytochrome P450 family 2 subfamily C: 104664669, 104664684; cytochrome P450 family 2 subfamily J: 104668045; cytochrome P450 family 2 subfamily C8: 104665592.
* 15H-11,12-EETA => 11,12,15-THETA. 15H-11,12-EETA + H2O <=> 11,12,15-THETA (R07044, EC 1.14.14.1). Catalysed by cytochrome P450 family 2 subfamily J: 104668045.
* 15(S)-HPETE <=> 11H-14,15-EETA (R07043, EC 1.14.14.1). Catalysed by cytochrome P450 family 2 subfamily C: 104664669, 104664684; cytochrome P450 family 2 subfamily J: 104668045; cytochrome P450 family 2 subfamily C8: 104665592.
* 11H-14,15-EETA => 11,14,15-THETA. 11H-14,15-EETA + H2O <=> 11,14,15-THETA (R07045, EC 1.14.14.1). Catalysed by cytochrome P450 family 2 subfamily J: 104668045.
* Arachidonate => 5(S)-HPETE. Arachidonate + Oxygen <=> 5(S)-HPETE (R01595, EC 1.13.11.34). Catalysed by arachidonate 5-lipoxygenase: ALOX5 (104678173).
* 5(S)-HPETE => Leukotriene A4. 5(S)-HPETE <=> Leukotriene A4 + H2O (R03058, EC 1.13.11.34). Catalysed by arachidonate 5-lipoxygenase: ALOX5.
* Leukotriene A4 => Leukotriene B4. Leukotriene A4 + H2O <=> Leukotriene B4 (R03057, EC 3.3.2.6). Catalysed by leukotriene-A4 hydrolase: LTA4H (104678572).
* Leukotriene B4 => 12-Keto-leukotriene B4. Leukotriene B4 + NAD+ <=> 12-Keto-leukotriene B4 + H+ + NADH (R03863, EC 1.3.1.48). Catalysed by prostaglandin reductase 3: PTGR3; prostaglandin reductase 1: PTGR1, 104660872; prostaglandin reductase 2: PTGR2.
* Leukotriene B4 => 12-Keto-leukotriene B4. Leukotriene B4 + NADP+ <=> 12-Keto-leukotriene B4 + H+ + NADPH (R03864, EC 1.3.1.48). Catalysed by prostaglandin reductase 3: PTGR3; prostaglandin reductase 1: PTGR1, 104660872; prostaglandin reductase 2: PTGR2.
* Leukotriene B4 => 20-OH-Leukotriene B4. Leukotriene B4 + [Reduced NADPH---hemoprotein reductase] + Oxygen <=> 20-OH-Leukotriene B4 + [Oxidized NADPH---hemoprotein reductase] + H2O (R03866, EC 1.14.14.94). Catalysed by phylloquinone omega-hydroxylase / docosahexaenoic acid omega-hydroxylase / leukotriene-B4 20-monooxygenase: 104661012, 104661014.
* Leukotriene A4 => Leukotriene C4. Leukotriene A4 + Glutathione <=> Leukotriene C4 (R03059, EC 4.4.1.20). Catalysed by leukotriene-C4 synthase: LTC4S (104676203).
* Leukotriene C4 => Leukotriene D4. Leukotriene C4 + H2O <=> Leukotriene D4 + L-Glutamate (R09875, EC 3.4.19.14). Catalysed by gamma-glutamyltranspeptidase / glutathione hydrolase / leukotriene-C4 hydrolase: 104671265, GGT1 (104672519), GGT5 (104672556), 104673929, 104679570.
* 5(S)-HPETE => 5(S)-HETE. 2 Glutathione + 5(S)-HPETE <=> Glutathione disulfide + 5(S)-HETE + H2O (R07034, EC 1.11.1.12). Catalysed by phospholipid-hydroperoxide glutathione peroxidase: GPX4.
* Arachidonate => 12(S)-HPETE. Arachidonate + Oxygen <=> 12(S)-HPETE (R01596, EC 1.13.11.31). Catalysed by arachidonate 12-lipoxygenase: ALOX12 (104673348), 104673354.
* 12(S)-HPETE <=> Hepoxilin A3 (R07039, EC 5.4.4.7). Catalysed by hydroperoxy icosatetraenoate dehydratase/isomerase: ALOXE3 (104661680).
* 12(S)-HPETE <=> Hepoxilin B3 (R07040, EC 5.4.4.7). Catalysed by hydroperoxy icosatetraenoate dehydratase/isomerase: ALOXE3.
* 12(S)-HPETE => 12(S)-HETE. 2 Glutathione + 12(S)-HPETE <=> Glutathione disulfide + 12(S)-HETE + H2O (R13043, EC 1.11.1.12). Catalysed by phospholipid-hydroperoxide glutathione peroxidase: GPX4.
* 12(S)-HPETE => 12-OxoETE. 12(S)-HPETE <=> 12-OxoETE + H2O (R13045, EC 4.2.1.152). Catalysed by hydroperoxy icosatetraenoate dehydratase/isomerase: ALOXE3.
* Arachidonate => 12(R)-HPETE. Arachidonate + Oxygen <=> 12(R)-HPETE (R07038, EC 1.13.11.-). Catalysed by arachidonate 12-lipoxygenase (R-type): ALOX12B (104661677).
* 12(R)-HPETE => 12-OxoETE. 12(R)-HPETE <=> 12-OxoETE + H2O (R13044, EC 4.2.1.152). Catalysed by hydroperoxy icosatetraenoate dehydratase/isomerase: ALOXE3.
* Arachidonate => 20-HETE. Arachidonate + [Reduced NADPH---hemoprotein reductase] + Oxygen <=> 20-HETE + [Oxidized NADPH---hemoprotein reductase] + H2O (R07041, EC 1.14.14.80). Catalysed by long-chain fatty acid omega-monooxygenase: 104670048; phylloquinone omega-hydroxylase / docosahexaenoic acid omega-hydroxylase / leukotriene-B4 20-monooxygenase: 104661012, 104661014.
* Arachidonate => 19(S)-HETE. Arachidonate + [Reduced NADPH---hemoprotein reductase] + Oxygen <=> 19(S)-HETE + [Oxidized NADPH---hemoprotein reductase] + H2O (R07046, EC 1.14.14.1, 1.14.14.80, 1.14.14.-). Catalysed by cytochrome P450 family 2 subfamily E1: 104680852; cytochrome P450 family 2 subfamily J: 104668045; long-chain fatty acid omega-monooxygenase: 104670048; cytochrome P450 family 4 subfamily F8: 115891978.
* Arachidonate => 14,15-EET. Arachidonate + Oxygen + NADPH + H+ <=> 14,15-EET + NADP+ + H2O (R07048, EC 1.14.14.1, 1.14.14.-). Catalysed by cytochrome P450 family 2 subfamily C: 104664669, 104664684; cytochrome P450 family 2 subfamily J: 104668045; cytochrome P450 family 2 subfamily B6: 104676093, 104676096; cytochrome P450 family 2 subfamily C8: 104665592; cytochrome P450 family 2 subfamily C9: 104665355, 104666123.
* 14,15-EET => 14,15-DHET. 14,15-EET + H2O <=> 14,15-DHET (R07108, EC 3.3.2.10). Catalysed by soluble epoxide hydrolase / lipid-phosphate phosphatase: EPHX2 (104673945).
* Arachidonate => 11,12-EET. Arachidonate + Oxygen + NADPH + H+ <=> 11,12-EET + NADP+ + H2O (R07050, EC 1.14.14.1, 1.14.14.-). Catalysed by cytochrome P450 family 2 subfamily C: 104664669, 104664684; cytochrome P450 family 2 subfamily J: 104668045; cytochrome P450 family 2 subfamily B6: 104676093, 104676096; cytochrome P450 family 2 subfamily C8: 104665592; cytochrome P450 family 2 subfamily C9: 104665355, 104666123.
* 11,12-EET => 11,12-DHET. 11,12-EET + H2O <=> 11,12-DHET (R07109, EC 3.3.2.10). Catalysed by soluble epoxide hydrolase / lipid-phosphate phosphatase: EPHX2.
* Arachidonate => 8,9-EET. Arachidonate + Oxygen + NADPH + H+ <=> 8,9-EET + NADP+ + H2O (R07051, EC 1.14.14.1, 1.14.14.-). Catalysed by cytochrome P450 family 2 subfamily C: 104664669, 104664684; cytochrome P450 family 2 subfamily J: 104668045; cytochrome P450 family 2 subfamily B6: 104676093, 104676096; cytochrome P450 family 2 subfamily C9: 104665355, 104666123.
* 8,9-EET => 8,9-DHET. 8,9-EET + H2O <=> 8,9-DHET (R07110, EC 3.3.2.10). Catalysed by soluble epoxide hydrolase / lipid-phosphate phosphatase: EPHX2.
* Arachidonate => 5,6-EET. Arachidonate + Oxygen + NADPH + H+ <=> 5,6-EET + NADP+ + H2O (R07052, EC 1.14.14.1, 1.14.14.-). Catalysed by cytochrome P450 family 2 subfamily C: 104664669, 104664684; cytochrome P450 family 2 subfamily J: 104668045; cytochrome P450 family 2 subfamily B6: 104676093, 104676096.
* 5,6-EET => 5,6-DHET. 5,6-EET + H2O <=> 5,6-DHET (R07111, EC 3.3.2.10). Catalysed by soluble epoxide hydrolase / lipid-phosphate phosphatase: EPHX2.
* Arachidonate => 8(S)-HPETE. Arachidonate + Oxygen <=> 8(S)-HPETE (R07053, EC 1.13.11.-). Catalysed by arachidonate 15-lipoxygenase (second type) / 8-lipoxygenase (S-type): ALOX15B.
* Arachidonate => 16(R)-HETE. Arachidonate + Oxygen + NADPH + H+ <=> 16(R)-HETE + NADP+ + H2O (R07054, EC 1.14.14.1). Catalysed by cytochrome P450 family 2 subfamily C: 104664669, 104664684.

[Compounds on the reference map, across all species]
Phosphatidylcholine; Arachidonate; Prostaglandin H2; Prostaglandin E2; Prostaglandin F2alpha; Prostaglandin D2; Leukotriene A4; Prostaglandin I2; Leukotriene B4; Leukotriene C4; Thromboxane A2; 20-Hydroxyleukotriene E4; 15-OxoETE; (5Z)-11alpha-Hydroxy-9,15-dioxoprostanoate; (5Z,13E)-11alpha-Hydroxy-9,15-dioxoprost-5,13-dienoate; (15S)-15-Hydroxy-5,8,11-cis-13-trans-eicosatetraenoate; (5Z,13E)-9alpha-Hydroxy-11,15-dioxoprosta-5,13-dienoate; 5(S)-HETE; 8(R)-HPETE; (5Z,13E)-6,9alpha-Epoxy-11alpha-hydroxy-15-oxoprosta-5,13-dienoate; 20-OH-Leukotriene B4; 5(S)-HPETE; 12-Keto-leukotriene B4; 20-COOH-Leukotriene B4; Leukotriene D4; Leukotriene E4; Prostaglandin A2; Prostaglandin B2; Prostaglandin C2; Prostaglandin G2; Prostaglandin J2; Delta-12-Prostaglandin J2; 11-epi-Prostaglandin F2alpha; 15-Keto-prostaglandin F2alpha; 6-Keto-prostaglandin F1alpha; 6-Keto-prostaglandin E1; Thromboxane B2; 11-Dehydro-thromboxane B2; 12(S)-HPETE; 15(S)-HPETE; Lipoxin A4; Lipoxin B4; Leukotriene F4; 9,11,15-Trihydroxy-prosta-5,13-dien-1-oic acid; 15-Deoxy-Delta12,14-PGJ2; 5-OxoETE; 20-HETE; 19(S)-HETE; 5,6-EET; 8,9-EET; 11,12-EET; 14,15-EET; 5,6-DHET; 8,9-DHET; 11,12-DHET; 14,15-DHET; 8(S)-HETE; 12(S)-HETE; 16(R)-HETE; 9(S)-HETE; 11(R)-HETE; 15H-11,12-EETA; 11,12,15-THETA; 2,3-Dinor-8-iso prostaglandin F2alpha; 2,3-Dinor-8-iso prostaglandin F1alpha; 12-OxoETE; Hepoxilin A3; Trioxilin A3; Hepoxilin B3; Trioxilin B3; 12(R)-HPETE; 11H-14,15-EETA; 11,14,15-THETA; 5,6-Epoxytetraene; 11(R)-HPETE; 9(S)-HPETE; 12(R)-HETE; 8(S)-HPETE; 8(R)-HETE

[Related pathways]
* Linoleic acid metabolism
